DNMT3B
Organism: Homo sapiens
Evidence: text mining, prediction, high-throughput screens or automatic expansion of pathway diagrams; not curated as such by hand
Identifier: Q9UBC3
Protein name: DNA (cytosine-5)-methyltransferase 3B

Text-mined or predicted regulation:
1. DNMT3B (DNA (cytosine-5)-methyltransferase 3B) induces transcription of DNMT3B [ExTRI; PMID 15661247, 16211278, 16481298, 23397112]
2. DNMT1 (DNA (cytosine-5)-methyltransferase 1) induces transcription of DNMT3B [ExTRI; PMID 16481298, 20155458, 24423239]
3. DNMT3A (DNA (cytosine-5)-methyltransferase 3A) induces transcription of DNMT3B [ExTRI; PMID 15362956]
4. DNMT3L (Inactive DNA (cytosine-5)-methyltransferase DNMT3L) induces transcription of DNMT3B [ExTRI; PMID 18544626]
5. ESR2 (Estrogen receptor beta) induces transcription of DNMT3B [GEREDB; PMID 20155458]
6. HOXB13 (Homeobox protein Hox-B13) induces transcription of DNMT3B [ExTRI; PMID 22808286]
7. HOXB3 (Homeobox protein Hox-B3) induces transcription of DNMT3B [ExTRI; PMID 19854132]
8. STAT1 (Signal transducer and activator of transcription 1-alpha/beta) regulates transcription of DNMT3B [PAZAR, DoRothEA confidence D; PMID 17558387]
9. Transcription factors without a cited paper, each regulates transcription of DNMT3B: ATF2, TFDP1 [ReMap, DoRothEA confidence D]; CTCF [ENCODE-proximal, PAZAR, DoRothEA confidence D]; E2F4, EGR1, ETS1, FOS, FOXP1, RUNX1, TFAP2C [PAZAR, DoRothEA confidence D]; HNF4A [JASPAR, PAZAR, DoRothEA confidence C]; RAD21 [ENCODE-proximal]